A KEGG organism pathway
Organism: Thermococcus peptonophilus (Prokaryotes > Archaea > Methanobacteriota > Thermococcus)
Projected from a reference pathway through KEGG orthologs, so not all of it need apply to this organism.
Only part of this genome's gene assignments is listed here.

Interactions and regulation (reference wiring, genes placed by orthology)
- Key: -> activation, -| inhibition, => induced expression, =| repressed expression, --- binding, -+- dissociation, ..> indirect effect, -/- lost interaction, ... state change.
- A0127_09990 [MMAB] -> Cob(II)alamin (binding/association)

Genes
- A0127_09990: cobalamin adenosyltransferase [K00798; EC 2.5.1.17]

This pathway is Cobalamin transport and metabolism - Thermococcus peptonophilus.
KEGG pathway tpep04980
Class: Organismal Systems > Digestive system
